# Cell cycle organisation > organellar DNA replication > RNA primer removal

Organism: Utricularia gibba
Source: MapMan bin assignment (PLAZA 5.0)

Cell cycle organisation > organellar DNA replication > RNA primer removal > plastidial RNA exonuclease (1):
unitig_747.g21468

Cell cycle organisation > organellar DNA replication > RNA primer removal > mitochondrial RNA exonuclease (1):
- unitig_0.g2525

Identifier: 13.5.6
Parent bin: Cell cycle organisation > organellar DNA replication
Child terms with annotated genes: Cell cycle organisation > organellar DNA replication > RNA primer removal > plastidial RNA exonuclease (1); Cell cycle organisation > organellar DNA replication > RNA primer removal > mitochondrial RNA exonuclease (1)
